Purine nucleoside salvage in Nothoprocta ornata

Class: Purine metabolism. Proteins placed by automatic annotation (unreviewed entries).

Member: purine-nucleoside phosphorylase (EC 2.4.2.1). Genes: Pnp (NOTORN_R13500, A0A7K7B1E4)
  inosine + phosphate = alpha-D-ribose 1-phosphate + hypoxanthine [RHEA:27646]
  guanosine + phosphate = alpha-D-ribose 1-phosphate + guanine [RHEA:13233]
  2'-deoxyguanosine + phosphate = 2-deoxy-alpha-D-ribose 1-phosphate + guanine [RHEA:27738]
  2'-deoxyinosine + phosphate = 2-deoxy-alpha-D-ribose 1-phosphate + hypoxanthine [RHEA:27750]
